A KEGG organism pathway
Organism: Horticoccus luteus (Prokaryotes > Bacteria > Verrucomicrobiota > Horticoccus)
The steps and any description are KEGG's general ones. This genome's genes are matched to them by orthology.

Reactions
Thiamin monophosphate => Thiamin diphosphate. ATP + Thiamin monophosphate <=> ADP + Thiamin diphosphate (R00617, EC 2.7.4.16). Catalysed by thiamine-monophosphate kinase: thiL (K0B96_11520).
Thiamin diphosphate => Thiamin triphosphate. Thiamin diphosphate + ADP <=> Thiamin triphosphate + AMP (R11319, EC 2.7.4.3). Catalysed by adenylate kinase: K0B96_01985.
D-Glyceraldehyde 3-phosphate + Pyruvate => 1-Deoxy-D-xylulose 5-phosphate. Pyruvate + D-Glyceraldehyde 3-phosphate <=> 1-Deoxy-D-xylulose 5-phosphate + CO2 (R05636, EC 2.2.1.7). Catalysed by 1-deoxy-D-xylulose-5-phosphate synthase: dxs (K0B96_07850).

Name of this pathway: Thiamine metabolism - Horticoccus luteus
KEGG pathway ole00730
Class: Metabolism > Metabolism of cofactors and vitamins
